# Homologous recombination - Methylomonas stagni
KEGG pathway msta03440
Organism: Methylomonas stagni (Prokaryotes > Bacteria > other Gammaproteobacteria > Methylomonas)
The steps and any description are KEGG's general ones. This genome's genes are matched to them by orthology.
Only part of this genome's gene assignments is listed here.
Class: Genetic Information Processing > Replication and repair

Genes
- recA (ACP4CD_00215): recombination protein RecA [K03553]
- recG (ACP4CD_08910): ATP-dependent DNA helicase RecG [K03655; EC 5.6.2.4]
